EMBL GEMs Pseudomonas syringae pv tomato str DC3000, a genome-scale metabolic model of Pseudomonas syringae pv tomato str DC3000: subsystems with one or two reactions
The model file names no subsystems; reactions are grouped by the subsystem or pathway that their identifiers have in BiGG, VMH, KEGG or MetaCyc, so a group may be only a fragment of its pathway.

Aromatic Acid Breakdown
- H+ [periplasm] + 3 Hydroxyphenylacetic acid [periplasm] → H+ [cytosol] + 3 Hydroxyphenylacetic acid [cytosol]. HPA permease, encoded by NP_791729.1 or NP_792368.1.
- H+ + NADH + O2 + 3 Hydroxyphenylacetic acid → H2O + NAD+ + 3-4-Dihydroxyphenylacetate in the cytosol. HPA monooxygenase (EC 1.14.14.9), no gene assigned.

Benzoate degradation
- CoA + 3-Oxoadipyl-CoA → Acetyl-CoA + Succinyl-CoA in the cytosol. 3-oxoadipyl-CoA thiolase (EC 2.3.1.174), encoded by NP_790796.1 or NP_794063.1.

Urea cycle and metabolism of amino groups
- 4-Aminobutanal + H2O + NADP+ → 4-Aminobutanoate + 2 H+ + NADPH in the cytosol. 4-Aminobutyraldehyde:NAD+ oxidoreductase (EC 1.2.1.3), encoded by NP_793791.1.

Aminosugars metabolism
- N-Acetyl-D-glucosamine 6-phosphate ⇌ N-Acetyl-D-glucosamine 1-phosphate in the cytosol. Phosphoacetylglucosamine mutase (EC 5.4.2.3), no gene assigned.

Nucleotides and nucleic acids
- ATP + Deoxycytidine → ADP + DCMP + H+ in the cytosol. Deoxycytidine kinase (EC 2.7.1.145, 2.7.1.213, 2.7.1.74), no gene assigned.
- 2 H2O + O2 + Urate → Allantoin + CO2 + Hydrogen peroxide in the cytosol. Uricase (EC 1.7.3.3), encoded by NP_793439.1 or NP_793441.1.

Thiamine metabolism
- 5-amino-1-(5-phospho-D-ribosyl)imidazole + 2 H+ → 4-Amino-5-hydroxymethyl-2-methylpyrimidine + Glycolaldehyde + Phosphate in the cytosol. 4 amino 5 hydroxymethyl 2 methylpyrimidine synthetase, no gene assigned.

IMP Biosynthesis
- 5-amino-1-(5-phospho-D-ribosyl)imidazole + CO2 ⇌ 5-amino-1-(5-phospho-D-ribosyl)imidazole-4-carboxylate + H+ in the cytosol. Phosphoribosylaminoimidazole carboxylase (EC 4.1.1.21), encoded by NP_795217.1 and NP_795218.1.

Redox Metabolism
- Hydrogen peroxide + Methanol → Formaldehyde + 2 H2O in the cytosol. Peroxidase (multiple substrates) (EC 1.11.1.7), encoded by NP_794283.1.
- Formaldehyde + H2O + NAD+ → Formate + 2 H+ + NADH in the cytosol. Aldehyde dehydrogenase  formaldehyde  NAD (EC 1.2.1.46), encoded by NP_792480.1 or NP_792504.1.

beta-Alanine metabolism
- Beta-Alanine + Pyruvate ⇌ L-Alanine + Malonate semialdehyde in the cytosol. B alanine pyruvate aminotransferase (EC 2.6.1.18), no gene assigned.

ATP-driven transport
- ATP [cytosol] + H2O [cytosol] + L-Arginine [extracellular space] → ADP [cytosol] + L-Arginine [cytosol] + H+ [cytosol] + Phosphate [cytosol]. L-arginine transport via ABC system (EC 3.6.3.21), encoded by NP_793897.1 and NP_793898.1 and NP_793899.1 and NP_793901.1.
- ATP [cytosol] + H2O [cytosol] + L-Lysine [extracellular space] → ADP [cytosol] + H+ [cytosol] + L-Lysine [cytosol] + Phosphate [cytosol]. L-lysine transport via ABC system (EC 3.6.3.21), encoded by NP_793897.1 and NP_793898.1 and NP_793899.1 and NP_793901.1.

Alternate Carbon and Nitrogen source, Amines and Polyamines Metabolism
- Betaine aldehyde + H2O + NADP+ → Glycine betaine + 2 H+ + NADPH in the cytosol. Betaine-aldehyde dehydrogenase (EC 1.2.1.8), encoded by NP_792480.1.
- H2O + Choline sulfate → Choline + H+ + Sulfate in the cytosol. CHOLINE-SULFATASE-RXN (EC 3.1.6.6), encoded by NP_790024.1.

Starch and sucrose metabolism
- H2O + Cellobiose → 2 D-Glucose in the cytosol. Beta-glucosidase (EC 3.2.1.74), encoded by NP_793101.1 or NP_793468.1.

Other Amino Acid Metabolism
- Choline + NAD+ → Betaine aldehyde + H+ + NADH in the cytosol. Choline dehydrogenase (EC 1.1.1.1), encoded by NP_790292.1 or NP_794041.1.
- D-Alanine + H2O + O2 → Hydrogen peroxide + Ammonium + Pyruvate in the cytosol. D amino acid oxidase (EC 1.4.3.3), encoded by NP_790664.1.

Transport, ABC system
- ATP [cytosol] + H2O [cytosol] + Choline sulfate [periplasm] → ADP [cytosol] + H+ [cytosol] + Phosphate [cytosol] + Choline sulfate [cytosol]. Choline sulfate ABC transporter, encoded by (NP_790025.1 and NP_790027.1) or (NP_794326.1 and NP_794327.1 and NP_794328.1) or (NP_794326.1 and NP_794328.1 and NP_794329.1).
- ATP [cytosol] + H2O [cytosol] + Urea [periplasm] → ADP [cytosol] + H+ [cytosol] + Phosphate [cytosol] + Urea [cytosol]. Urea transport via ABC system (periplasm), encoded by NP_792232.1 and NP_793838.1 and NP_794620.1 and NP_794622.1 and NP_794623.1.

Purine metabolism
- ATP + Deoxyguanosine → ADP + DGMP + H+ in the cytosol. Deoxyguanosine kinase (EC 2.7.1.113, 2.7.1.145, 2.7.1.74), no gene assigned.
- Guanosine + H2O → Guanine + D-Ribose in the cytosol. Gnnuc (EC 3.2.2.8), encoded by NP_792189.1.

Riboflavin metabolism
- GTP + 3 H2O → Formate + 2 H+ + Diphosphate + 2 5 Diamino 6 hydroxy 4 5 phosphoribosylamino pyrimidine in the cytosol. GTP cyclohydrolase II, encoded by NP_790539.1 or NP_790543.1 or NP_792475.1.
- H+ + H2O + 2 5 Diamino 6 hydroxy 4 5 phosphoribosylamino pyrimidine → 5-Amino-6-(5'-phosphoribosylamino)uracil + Ammonium in the cytosol. Diaminohydroxyphosphoribosylaminopyrimidine deaminase, encoded by NP_790537.1.

Tetrahydrobiopterin
- H+ + NADH + 6,7-Dihydrobiopterin → NAD+ + Tetrahydrobiopterin in the cytosol. 6,7-dihydropteridine reductase (EC 1.5.1.34), no gene assigned.

Valine, leucine and isoleucine degradation
- H2O + 2-Methylprop-2-enoyl-CoA → (S)-3-Hydroxyisobutyryl-CoA in the cytosol. 3-hydroxyacyl-CoA dehydratase (3-hydroxyisobutyryl-CoA) (mitochondria) (EC 4.2.1.17), no gene assigned.

Fatty acid synthesis
- 3 H+ + Malonyl-[acyl-carrier protein] + 2 NADPH + Octadecanoyl-ACP (n-C18:0ACP) → Acyl carrier protein + CO2 + H2O + 2 NADP+ + Eicosanoyl-ACP (n-C20:0) in the cytosol. Fatty acid biosynthesis (n-C20:0), no gene assigned.

Methane metabolism
- Formate + NAD+ → CO2 + NADH in the cytosol. Formate dehydrogenase (EC 1.2.1.2), encoded by NP_795133.1 and NP_795134.1.

Wood Ljungadhl Pathway
- CO2 + H+ + Ferredoxin (reduced form 4:2) → Formate + Ferredoxin (oxidized form 4:2) in the cytosol. Formate Dehydrogenase(Ferredoxin dependent), encoded by NP_793923.1.

Energy Metabolism
- 2 Fe3+ [extracellular space] + Ubiquinol [cytosol] → 2 Fe2+ [extracellular space] + 2 H+ [extracellular space] + Ubiquinone [cytosol]. Quinon:iron(III) oxidoreductase, no gene assigned.
- FADH2 + Ubiquinone → FAD + Ubiquinol in the cytosol. Succinate dehydrogenase cytochrome b, encoded by NP_790245.1.

Membrane bioenergetics
- FMN + H+ + NADPH → NADP+ + Flavin mononucleotide reduced in the cytosol. FMN reductase  NADPH dependent, no gene assigned.

Photosynthesis
- H+ + NADP+ + 2 Reduced ferredoxin ⇌ NADPH + 2 Oxidized ferredoxin in the cytosol. Ferredoxin---NADP+ reductase (EC 1.18.1.2), no gene assigned.

Galactose metabolism
- Alpha-D-Galactose 1-phosphate + H+ + UTP ⇌ Diphosphate + UDPgalactose in the cytosol. Galactose 1 phosphate uridylyltransferase (EC 2.7.7.64), no gene assigned.

Glutathione metabolism
- 2 Reduced glutathione + Hydrogen peroxide → Oxidized glutathione + 2 H2O in the cytosol. Glutathione peridoxase (EC 1.11.1.9), encoded by NP_791004.1 or NP_791544.1 or NP_791606.1.

Butanoate metabolism
- CO2 + H2O ⇌ H+ + Bicarbonate in the cytosol. HCO3 equilibration reaction (EC 4.2.1.1), encoded by NP_790833.1 or NP_791167.1 or NP_792389.1 or NP_794987.1 (can also be spontaneous).

Terpenoid backbone biosynthesis
- Hydroxymethylglutaryl CoA → Acetoacetate + Acetyl-CoA in the cytosol. Hydroxymethylglutaryl-CoA lyase (EC 4.1.3.4), encoded by NP_792548.1.

Channel-type facilitator
- Potassium [cytosol] + H+ [extracellular space] → H+ [cytosol] + Potassium [extracellular space]. Potassium transport out via proton antiport, encoded by NP_793251.1 or NP_793253.1 or NP_793255.1.

Polyprenyl Metabolism
- 2-C-methyl-D-erythritol 2,4-cyclodiphosphate + H+ → 1-hydroxy-2-methyl-2-(E)-butenyl 4-diphosphate + H2O in the cytosol. 2C-methyl-D-erythritol 2,4 cyclodiphosphate dehydratase, encoded by NP_791260.1.

1 2 Propanediol Catabolism
- CoA + NAD+ + Propanal ⇌ H+ + NADH + Propanoyl-CoA in the cytosol. Methylmalonate-semialdehyde dehydrogenase (propanol) (EC 1.2.1.87), encoded by NP_793277.1.

Inositol Metabolism
- CoA + Malonate semialdehyde + NAD+ → Acetyl-CoA + CO2 + NADH in the cytosol. Methylmalonate-semialdehyde dehydrogenase (malonic semialdehyde) (EC 1.2.1.27), encoded by NP_793277.1.

Other
- H+ + Ammonia ⇌ Ammonium in the cytosol. Ammomnium proton dissociation, spontaneous (no gene).

Biomass and maintenance functions
- ATP + H2O → ADP + H+ + Phosphate in the cytosol. Nucleoside-triphosphatase (ATP) (EC 3.6.4.9), encoded by NP_793339.1 or NP_794050.1 or NP_794250.1 or NP_794258.1 or NP_794684.1.
- ATP + H2O → ADP + H+ + Phosphate in the cytosol. ATP maintenance requirement (EC 3.6.1.15, 3.6.1.3, 3.6.1.5), spontaneous (no gene).

Nitrite metabolism
- Nitrate + Reduced thioredoxin → H2O + Nitrite + Oxidized thioredoxin in the cytosol. NTRARz, encoded by NP_792900.1.

ORN transport
- ATP [cytosol] + H2O [cytosol] + Ornithine [extracellular space] → ADP [cytosol] + H+ [cytosol] + Ornithine [cytosol] + Phosphate [cytosol]. Ornithine transport via ABC system (EC 3.6.3.21), encoded by NP_793897.1 and NP_793898.1 and NP_793899.1 and NP_793901.1.

Amino Acid Metabolism
- N2-Acetyl-L-ornithine + L-Glutamate ⇌ N-Acetyl-L-glutamate + Ornithine in the cytosol. Ornithine transacetylase (EC 2.3.1.35), encoded by NP_791705.1 or NP_794153.1.
- L-Homoserine + O-Phospho-L-serine → O-Phospho-L-homoserine + L-Serine in the cytosol. Phosphoserine:homoserine phosphotransferase, encoded by NP_795130.1.

Photorespiration/Glyoxylate Degredation
- H+ + Oxalate → CO2 + Formate in the cytosol. Oxalate decarboxylase (EC 4.1.1.2), encoded by NP_791895.1.

Gluconeogenesis
- H+ + Pyruvate + Lipoamide → CO2 + S-Acetyldihydrolipoamide in the cytosol. Pyruvate dehydrogenase (lipoamide) (EC 1.2.4.1), encoded by NP_794738.1.
- CoA + S-Acetyldihydrolipoamide ⇌ Acetyl-CoA + Dihydrolipoamide in the cytosol. Pyruvate dehydrogenase (dihydrolipoamide) reversible (EC 2.3.1.12), encoded by NP_794739.1.

Homogentisate Pathway
- O2 + L-Phenylalanine + Tetrahydrobiopterin → H2O + L-Tyrosine + 6,7-Dihydrobiopterin in the cytosol. L-Phenylalanine,tetrahydrobiopterin:oxygen oxidoreductase (4-hydroxylating) Phenylalanine, tyrosine and tryptophan biosynthesis EC:1.14.16.1, encoded by NP_791646.1.

Respiration
- ATP + Diphosphate → ADP + Inorganic triphosphate in the cytosol. Polyphosphate kinase, encoded by NP_791465.1 or NP_794981.1.
- ATP + Phosphate → ADP + Diphosphate in the cytosol. Polyphosphate kinase, encoded by NP_791465.1.

Vitamin B6 metabolism
- O2 + Pyridoxine → Hydrogen peroxide + Pyridoxal in the cytosol. Pyridoxine oxidase (EC 1.4.3.5), encoded by NP_794680.1.

Raffinose Metabolism
- H2O + Raffinose → D-Fructose + Melibiose in the cytosol. Raffinose hydrolyzing enzyme (EC 3.2.1.26), encoded by NP_790724.1.

Alternate Carbon source
- H2O + Raffinose → D-Fructose + Melibiose in the periplasm. Raffinose hydrolase (EC 3.2.1.26), encoded by NP_790724.1.

Nucleotides
- ATP + H+ + Sulfate → Adenosine 5'-phosphosulfate + Diphosphate in the cytosol. Sulfate adenylyltransferase (EC 2.7.7.4), encoded by NP_794186.1 and NP_794187.1.

Fructose and mannose metabolism
- NAD+ + D-Sorbitol → D-Fructose + H+ + NADH in the cytosol. D sorbitol dehydrogenase  D fructose producing (EC 1.1.1.15), encoded by NP_790679.1.

Secondary transporters
- H+ [extracellular space] + D-Sorbitol [extracellular space] → H+ [cytosol] + D-Sorbitol [cytosol]. D sorbitol transport in via proton symport, no gene assigned.

Glycogen and sucrose metabolism
- D-Fructose 6-phosphate + UDPglucose → H+ + Sucrose 6-phosphate + UDP in the cytosol. Sucrose phosphate synthase (EC 2.4.1.14), no gene assigned.

Oxidoreduction of electron transfer metabolites
- H+ + NADPH + Succinyl-CoA ⇌ CoA + NADP+ + Succinic semialdehyde in the cytosol. Succinyl-coA reductase (NADPH) (EC 1.2.1.76), encoded by NP_790108.1.

SUCC transport
- ATP [cytosol] + H2O [cytosol] + Succinate [extracellular space] → ADP [cytosol] + H+ [cytosol] + Phosphate [cytosol] + Succinate [cytosol]. Succinate transport via ABC system, encoded by NP_790887.1.

Lipopolysaccharide biosynthesis
- DTDP-L-rhamnose + NADP+ ⇌ DTDP-4-dehydro-6-deoxy-L-mannose + H+ + NADPH in the cytosol. DTDP-4-dehydrorhamnose reductase (EC 1.1.1.133), encoded by NP_790524.1.

Cofactor and Prosthetic Group Metabolism
- Hydrogen peroxide + Reduced thioredoxin → 2 H2O + Oxidized thioredoxin in the cytosol. Hydrogen peroxide reductase (thioredoxin) (EC 1.11.1.16), encoded by (NP_790533.1 and NP_793721.1) or (NP_793721.1 and NP_794974.1).

Tryptophan metabolism
- 2-Oxoglutarate + L-Tryptophan ⇌ L-Glutamate + Indolepyruvate in the cytosol. Tryptophan transaminase (EC 2.6.1.27), encoded by NP_792011.1 or NP_792385.1 or NP_795070.1.

UREA CYCLE
- 2 H+ + H2O + Urea → CO2 + 2 Ammonium in the cytosol. Urease (EC 3.5.1.5), encoded by NP_794625.1 and NP_794628.1 and NP_794629.1.